Protein biosynthesis > ribosome biogenesis > large ribosomal subunit (LSU) > LSU proteome > component RPL29
Oryza alta, MapMan bin assignment (PLAZA 5.0)

Identifier: 17.1.2.1.30
Parent bin: Protein biosynthesis > ribosome biogenesis > large ribosomal subunit (LSU) > LSU proteome

Genes assigned to this bin (4):
GWHGAZTO083244, GWHGAZTO054683, GWHGAZTO002237, GWHGAZTO034330
